GDP-alpha-D-mannose biosynthesis in Aphis glycines

Class: Nucleotide-sugar biosynthesis. Proteins placed by automatic annotation (unreviewed entries).

Sub-pathway: alpha-D-mannose 1-phosphate from D-fructose 6-phosphate
Step 1 of 2: mannose-6-phosphate isomerase (EC 5.3.1.8). Genes: AGLY_010970 (A0A6G0TCQ3)
  D-mannose 6-phosphate = D-fructose 6-phosphate [RHEA:12356]
Step 2 of 2: phosphomannomutase (EC 5.4.2.8). Genes: AGLY_006972 (A0A6G0TQM3)
  alpha-D-mannose 1-phosphate = D-mannose 6-phosphate [RHEA:11140]

Not placed at a step:
Other members. Genes: AGLY_003803 (A0A6G0TZD8)
